XMP biosynthesis via de novo pathway in Streptomyces natalensis ATCC 27448

Class: Purine metabolism. Proteins placed by automatic annotation (unreviewed entries).

Sub-pathway: XMP from IMP
Step 1 of 1: IMP dehydrogenase (EC 1.1.1.205). Genes: guaB (SNA_39190, A0A0D7CDP8)
  IMP + NAD(+) + H2O = XMP + NADH + H(+) [RHEA:11708]
